# Protein modification > phosphorylation > protein tyrosine phosphatase (PTP) superfamily > classical PTP phosphatase

Organism: Acer truncatum
Source: MapMan bin assignment (PLAZA 5.0)

Genes assigned to this bin (1):
- Atru.chr13.1851

Identifier: 18.4.24.1
Parent bin: Protein modification > phosphorylation > protein tyrosine phosphatase (PTP) superfamily
